XMP biosynthesis via salvage pathway in Paenibacillus typhae

Class: Purine metabolism. Proteins placed by automatic annotation (unreviewed entries).

Sub-pathway: XMP from xanthine
Step 1 of 1: xanthine phosphoribosyltransferase (EC 2.4.2.22). Genes: xpt (SAMN05216192_101122, A0A1G8F3T8), xpt (SAMN05216192_11857, A0A1G8U9C8), xpt (SAMN05216192_14343, A0A1G9CBU0)
  XMP + diphosphate = xanthine + 5-phospho-alpha-D-ribose 1-diphosphate [RHEA:10800]
